Organism: Oropetium thomaeum
Source: MapMan bin assignment (PLAZA 5.0)

Genes assigned to this bin (2):
- Ot_Chr2_g22135
- Ot_Chr4_gn35016

MapMan bin: Protein biosynthesis > organelle machinery > translation elongation > elongation factor (EF-P)
Identifier: 17.7.4.4
Parent bin: Protein biosynthesis > organelle machinery > translation elongation
